Organism: Dialister micraerophilus DSM 19965. Proteins placed by automatic annotation (unreviewed entries).

Sub-pathway: AMP from ADP
Step 1 of 1: adenylate kinase (EC 2.7.4.3). Genes: adk (HMPREF9083_0926, F2BXK8)
  AMP + ATP = 2 ADP [RHEA:12973]

Pathway: AMP biosynthesis via salvage pathway (purine metabolism) in Dialister micraerophilus DSM 19965.
